Butanoate metabolism - Galendromus occidentalis (western predatory mite)
KEGG pathway goe00650
Organism: Galendromus occidentalis (western predatory mite) (Eukaryotes > Animals > other Arthropods > Chelicerates)
Derived from the reference map by orthology, which does not show that the pathway is active here.
Class: Metabolism > Carbohydrate metabolism

GABA (gamma-Aminobutyrate) shunt (module M00027, complete in this genome)
Step 1: L-Glutamate => 4-Aminobutanoate. L-Glutamate <=> 4-Aminobutanoate + CO2 (R00261, EC 4.1.1.15). Catalysed by glutamate decarboxylase: Gad1 (100902127).
Step 2: 4-Aminobutanoate <=> Succinate semialdehyde. 4-Aminobutanoate + 2-Oxoglutarate <=> Succinate semialdehyde + L-Glutamate (R01648, EC 2.6.1.19). Catalysed by 4-aminobutyrate aminotransferase / (S)-3-amino-2-methylpropionate transaminase: Gabat (100906625).
Step 3: Succinate semialdehyde => Succinate. Succinate semialdehyde + NAD+ + H2O <=> Succinate + NADH + H+ (R00713, EC 1.2.1.24). Catalysed by succinate-semialdehyde dehydrogenase: Ssadh (100900385).

Ketone body biosynthesis, acetyl-CoA => acetoacetate/3-hydroxybutyrate/acetone (module M00088, partly present)
Step 1: Acetyl-CoA <=> Acetoacetyl-CoA. 2 Acetyl-CoA <=> CoA + Acetoacetyl-CoA (R00238, EC 2.3.1.9). Catalysed by acetyl-CoA C-acetyltransferase: Acat1 (100897794).
Step 2: Acetoacetyl-CoA + Acetyl-CoA => (S)-3-Hydroxy-3-methylglutaryl-CoA. (S)-3-Hydroxy-3-methylglutaryl-CoA + CoA <=> Acetyl-CoA + H2O + Acetoacetyl-CoA (R01978, EC 2.3.3.10). Catalysed by hydroxymethylglutaryl-CoA synthase: Hmgs (100899293).
Step 3: (S)-3-Hydroxy-3-methylglutaryl-CoA => Acetoacetate + Acetyl-CoA. (S)-3-Hydroxy-3-methylglutaryl-CoA <=> Acetyl-CoA + Acetoacetate (R01360, EC 4.1.3.4). Catalysed by hydroxymethylglutaryl-CoA lyase: Hmgcl (100908280), 100908667.
Step 4: Acetoacetate <=> (R)-3-Hydroxybutanoate. (R)-3-Hydroxybutanoate + NAD+ <=> Acetoacetate + NADH + H+ (R01361, EC 1.1.1.30). Catalysed by 3-hydroxybutyrate dehydrogenase: 100903978, 100904171, 108864247, 108864319.
Step 5: From the product of step 3: Acetoacetate => Acetone. Reaction R01366. No gene is listed for this step.

Further reactions
  Acetoacetate <=> Acetoacetyl-CoA. Succinyl-CoA + Acetoacetate <=> Succinate + Acetoacetyl-CoA (R00410, EC 2.8.3.5). Catalysed by 3-oxoacid CoA-transferase: SCOT (100897634).
  Acetoacetate => Acetoacetyl-CoA. ATP + Acetoacetate + CoA <=> AMP + Diphosphate + Acetoacetyl-CoA (R01357, EC 6.2.1.16). Catalysed by acetoacetyl-CoA synthetase: 100907145.
  Butanoyl-CoA => Crotonoyl-CoA. Butanoyl-CoA + FAD <=> FADH2 + Crotonoyl-CoA (R01175, EC 1.3.8.1). Catalysed by butyryl-CoA dehydrogenase: 100897192, 100899648, Arc42 (100902667).
  Butanoic acid => Butanoyl-CoA. ATP + Butanoic acid + CoA <=> AMP + Diphosphate + Butanoyl-CoA (R01176, EC 6.2.1.2). Catalysed by medium-chain acyl-CoA synthetase: 100899897, 100900180.
  Crotonoyl-CoA <=> (S)-3-Hydroxybutanoyl-CoA. (S)-3-Hydroxybutanoyl-CoA <=> Crotonoyl-CoA + H2O (R03026, EC 4.2.1.17). Catalysed by enoyl-CoA hydratase: 100904203; enoyl-CoA hydratase / long-chain 3-hydroxyacyl-CoA dehydrogenase: 100900181.
  (S)-3-Hydroxybutanoyl-CoA <=> Acetoacetyl-CoA. (S)-3-Hydroxybutanoyl-CoA + NAD+ <=> Acetoacetyl-CoA + NADH + H+ (R01975, EC 1.1.1.35). Catalysed by 3-hydroxyacyl-CoA dehydrogenase: 100904952.
  2-Oxoglutarate => 2-Hydroxyglutarate. 2-Hydroxyglutarate + FAD <=> 2-Oxoglutarate + FADH2 (R03534, EC 1.1.99.2). Catalysed by 2-hydroxyglutarate dehydrogenase: L2HGDH (100900974).

Modules complete in this genome
  GABA (gamma-Aminobutyrate) shunt (M00027)
